2754045.3 (emmamglass/ProbioticsAndWomensHealth): Fluorobenzoate degradation
Organism: Aeromicrobium phoceense
7 reactions and 2 genes.
The model file names no subsystems; reactions are grouped by the subsystem or pathway that their identifiers have in BiGG, VMH, KEGG or MetaCyc, so a group may be only a fragment of its pathway.
The model names genes by KEGG entries, such as stri:C7M71_003025. These are probably homologs, not this organism's own genes.

1. 5-fluoromuconolactone lactonohydrolase, EC 3.1.1.45
   5-Fluoromuconolactone + H2O <=> F- + 2 H+ + Maleylacetate  (cytosol)
   Genes: stri:C7M71_003025

2. 4-fluoromuconolactone lactonohydrolase, EC 3.1.1.45
   4-Fluoromuconolactone + H2O <=> 2 H+ + F- + Maleylacetate  (cytosol)
   Genes: stri:C7M71_003025

3. 4-fluorobenzoate,NADH:oxygen oxidoreductase (1,2-hydroxylating), EC 1.14.12.10
   4-Fluorobenzoate + NADH + O2 + H+ <=> 4-Fluorocyclohexadiene-cis,cis-1,2-diol-1-carboxylate + NAD  (cytosol)
   Genes: rhk:Kim5_CH01086

4. 2-fluorobenzoate,NADH:oxygen oxidoreductase (1,2-hydroxylating), EC 1.14.12.10
   2-Fluorobenzoate + NADH + O2 + H+ <=> 2-Fluorocyclohexadiene-cis,cis-1,2-diol-1-carboxylate + NAD  (cytosol)
   Genes: rhk:Kim5_CH01086

5. 3-fluorobenzoate,NADH:oxygen oxidoreductase (1,2-hydroxylating), EC 1.14.12.10
   3-Fluorobenzoate + NADH + O2 + H+ <=> 3-Fluorocyclohexadiene-cis,cis-1,2-diol-1-carboxylate + NAD  (cytosol)
   Genes: rhk:Kim5_CH01086

6. 2-fluorobenzoate,NADH:oxygen oxidoreductase (1,2-hydroxylating), EC 1.14.12.10
   NADH + O2 + H+ + 2-Fluorobenzoate <=> 6-Fluorocyclohexadiene-cis,cis-1,2-diol-1-carboxylate + NAD  (cytosol)
   Genes: rhk:Kim5_CH01086

7. 3-fluorobenzoate,NADH:oxygen oxidoreductase (1,2-hydroxylating), EC 1.14.12.10
   NADH + O2 + H+ + 3-Fluorobenzoate <=> 5-Fluorocyclohexadiene-cis,cis-1,2-diol-1-carboxylate + NAD  (cytosol)
   Genes: rhk:Kim5_CH01086